A KEGG organism pathway
Organism: Megalodesulfovibrio gigas (Prokaryotes > Bacteria > Thermodesulfobacteriota > Megalodesulfovibrio)
The steps and any description are KEGG's general ones. This genome's genes are matched to them by orthology.

Genes
- DGI_0098: putative DNA polymerase III subunit alpha [K02337; EC 2.7.7.7]
- DGI_0203: putative DNA polymerase III subunits gamma and tau [K02343; EC 2.7.7.7]
- DGI_1214: putative DNA polymerase III subunit delta' [K02341; EC 2.7.7.7]
- DGI_1900: putative DNA polymerase III subunit delta [K02340; EC 2.7.7.7]
- DGI_1138: putative DNA polymerase III subunit beta [K02338; EC 2.7.7.7]
- recQ (DGI_2618): putative replicative DNA helicase [K02314; EC 5.6.2.3]
- DGI_1288: putative DNA primase [K02316; EC 2.7.7.101]
- dnaG (DGI_2509): putative DNA primase [K02316; EC 2.7.7.101]
- DGI_3446: putative single-strand binding protein [K03111]
- DGI_3133: putative ribonuclease H [K03469; EC 3.1.26.4]
- DGI_3117: putative Ribonuclease H [K03470; EC 3.1.26.4]
- DGI_2789: putative DNA ligase [K01972; EC 6.5.1.2]

Name of this pathway: DNA replication - Megalodesulfovibrio gigas
KEGG pathway dgg03030
Class: Genetic Information Processing > Replication and repair

A complex network of interacting proteins and enzymes is required for DNA replication. Generally, DNA replication follows a multistep enzymatic pathway. At the DNA replication fork, a DNA helicase (DnaB or MCM complex) precedes the DNA synthetic machinery and unwinds the duplex parental DNA in cooperation with the SSB or RPA. On the leading strand, replication occurs continuously in a 5 to 3 direction, whereas on the lagging strand, DNA replication occurs discontinuously by synthesis and joining of short Okazaki fragments. In prokaryotes, the leading strand replication apparatus consists of a DNA polymerase (pol III core), a sliding clamp (beta), and a clamp loader (gamma delta complex). The DNA primase (DnaG) is needed to form RNA primers. Normally, during replication of the lagging-strand DNA template, an RNA primer is removed either by an RNase H or by the 5 to 3 exonuclease activity of DNA pol I, and the DNA ligase joins the Okazaki fragments. In eukaryotes, three DNA polymerases (alpha, delta, and epsilon) have been identified. DNA primase forms a permanent complex with DNA polymerase alpha. PCNA and RFC function as a clamp and a clamp loader. FEN 1 and RNase H1 remove the RNA from the Okazaki fragments and DNA ligase I joins the DNA.
